A KEGG organism pathway
Organism: Aspergillus puulaauensis (Eukaryotes > Fungi > Ascomycetes > Eurotiomycetes)
Genes are placed on KEGG's reference pathway by orthology. The organism may not use every step.

## Reactions
- Phosphatidylcholine <=> Arachidonate. Phosphatidylcholine + H2O <=> 1-Acyl-sn-glycero-3-phosphocholine + Arachidonate (R01317, EC 3.1.1.4). Catalysed by TAG lipase / steryl ester hydrolase / phospholipase A2 / LPA acyltransferase: APUU_21402A; cytosolic phospholipase A2: APUU_51149S.
- Prostaglandin F2alpha => 15-Keto-prostaglandin F2alpha. Prostaglandin F2alpha + NAD+ <=> 15-Keto-prostaglandin F2alpha + NADH + H+ (R02683, EC 1.1.1.141). Catalysed by 15-hydroxyprostaglandin dehydrogenase (NAD): APUU_61273S.
- Prostaglandin E2 => (5Z,13E)-11alpha-Hydroxy-9,15-dioxoprost-5,13-dienoate. Prostaglandin E2 + NAD+ <=> (5Z,13E)-11alpha-Hydroxy-9,15-dioxoprost-5,13-dienoate + NADH + H+ (R02580, EC 1.1.1.141). Catalysed by 15-hydroxyprostaglandin dehydrogenase (NAD): APUU_61273S.
- Leukotriene A4 => Leukotriene B4. Leukotriene A4 + H2O <=> Leukotriene B4 (R03057, EC 3.3.2.6). Catalysed by leukotriene-A4 hydrolase: APUU_10818S.

Name of this pathway: Arachidonic acid metabolism - Aspergillus puulaauensis
KEGG pathway apuu00590
Class: Metabolism > Lipid metabolism
